Organism: Glycine max
Source: MapMan bin assignment (PLAZA 5.0)

Genes assigned to this bin (17):
- LOC100816792 (myosin-24)
- LOC100792816 (myosin-10)
- LOC100786893 (myosin-15)
- Glyma.03G249200
- LOC100804820 (myosin-19)
- LOC100804699 (myosin-3)
- LOC100786418 (myosin-5)
- LOC100819436 (myosin-8)
- LOC100819463 (myosin-20)
- LOC100795648 (myosin-1)
- LOC100790815 (myosin-17)
- LOC100817933 (myosin-18)
- LOC100777802 (myosin-13)
- LOC100791031 (myosin-6)
- LOC100796413 (myosin-4)
- LOC100791070 (myosin-9)
- LOC100803485 (myosin-14)

MapMan bin: Cytoskeleton organisation > microfilament network > myosin microfilament-based motor protein activities > class XI myosin
Identifier: 20.2.4.1
Parent bin: Cytoskeleton organisation > microfilament network > myosin microfilament-based motor protein activities
